Organism: Methanobacterium subterraneum. Proteins placed by automatic annotation (unreviewed entries).

Sub-pathway: L-seryl-tRNA(Sec) from L-serine and tRNA(Sec)
Step 1 of 1: serine--tRNA ligase (EC 6.1.1.11). Genes: serS (BK009_07270, A0A2H4VQW6)
  tRNA(Ser) + L-serine + ATP = L-seryl-tRNA(Ser) + AMP + diphosphate + H(+) [RHEA:12292]
  tRNA(Sec) + L-serine + ATP = L-seryl-tRNA(Sec) + AMP + diphosphate + H(+) [RHEA:42580]

Pathway: selenocysteinyl-tRNA(Sec) biosynthesis (aminoacyl-trna biosynthesis) in Methanobacterium subterraneum.
